One subsystem of AGORA2 Shigella dysenteriae Sd197, a genome-scale metabolic model of Shigella dysenteriae Sd197, version 2.01: 24 reactions and 20 genes.

- 2-Octaprenyl-3-methyl-6-methoxy-1,4-benzoquinone + NADPH + O2 → H2O + NADP+ + 2-Octaprenyl-3-methyl-5-hydroxy-6-methoxy-1,4-benzoquinone in the cytosol. oxidoreductase (EC 1.14.13.-), encoded by 300267.13.702_16.peg.
- S-Adenosyl-L-methionine + 2-Octaprenyl-3-methyl-5-hydroxy-6-methoxy-1,4-benzoquinone ⇌ S-Adenosyl-L-homocysteine + Ubiquinone-8 in the cytosol. 3-demethylubiquinone-9 3-o-methyltransferase (EC 2.1.1.64), encoded by 300267.13.2922_11.peg or 300267.13.2922_11.peg.
- 2-Demethylmenaquinone 8 + S-Adenosyl-L-methionine ⇌ S-Adenosyl-L-homocysteine + H+ + Menaquinone 8 in the cytosol. S-adenosylmethione:2-demthylmenaquinone methyltransferase (menaquinone 8), encoded by 300267.13.4618.peg.
- 2-Demethylmenaquinol 8 + S-Adenosyl-L-methionine → S-Adenosyl-L-homocysteine + H+ + Menaquinol 8 in the cytosol. S-adenosylmethione:2-demthylmenaquinole methyltransferase (menaquinone 8) (EC 2.1.1.163), encoded by 300267.13.peg.4618.
- chorismate → 4-hydroxybenzoate + Pyruvate in the cytosol. Chorismate pyruvate lyase (EC 4.1.3.40), encoded by 300267.13.5359_1.peg.
- 4-hydroxybenzoate + all-trans-Octaprenyl diphosphate → 3-Octaprenyl-4-hydroxybenzoate + Diphosphate in the cytosol. Hydroxybenzoate octaprenyltransferase (EC 2.5.1.39), encoded by 300267.13.5358_4.peg.
- 3-Octaprenyl-4-hydroxybenzoate + H+ → 2-Octaprenylphenol + CO2 in the cytosol. Octaprenyl-hydroxybenzoate decarboxylase (EC 4.1.1.-), encoded by 300267.13.4610_6.peg.
- 2-Octaprenylphenol + 0.5 O2 → 2-Octaprenyl-6-hydroxyphenol in the cytosol. 2-Octaprenylphenol hydroxylase, encoded by 300267.13.peg.4616.
- 2-Octaprenyl-6-hydroxyphenol + S-Adenosyl-L-methionine → 2-Octaprenyl-6-methoxyphenol + S-Adenosyl-L-homocysteine + H+ in the cytosol. 2-octaprenyl-6-hydroxyphenol methylase (EC 2.1.1.222, 2.1.1.64), encoded by 300267.13.2922_11.peg or 300267.13.2922_11.peg.
- 2-Octaprenyl-6-methoxyphenol + O2 → 2-Octaprenyl-6-methoxy-1,4-benzoquinone + H2O in the cytosol. 2-octaprenyl-6-methoxyphenol hydroxylase (EC 1.14.13.-), encoded by 300267.13.3792.peg.
- 2-Octaprenyl-6-methoxyphenol + 2 ATP + 3 H2O + NAD+ → 2-Octaprenyl-6-methoxy-1,4-benzoquinol + 2 ADP + 3 H+ + NADH + 2 phosphate in the cytosol. 2-octaprenyl-6-methoxyphenol hydroxylase (anaerobic) (EC 1.14.13.-), no gene assigned.
- 2-Octaprenyl-6-methoxy-1,4-benzoquinol + S-Adenosyl-L-methionine → 2-Octaprenyl-3-methyl-6-methoxy- 1,4-benzoquinol + S-Adenosyl-L-homocysteine + H+ in the cytosol. 2-Octaprenyl-6-methoxy-benzoquinol methylase (EC 2.1.1.201), encoded by 300267.13.peg.4618.
- 2-Octaprenyl-3-methyl-6-methoxy- 1,4-benzoquinol + 2 ATP + 3 H2O + NAD+ → 2-Octaprenyl-3-methyl-5-hydroxy-6-methoxy-1,4-benzoquinol + 2 ADP + 3 H+ + NADH + 2 phosphate in the cytosol. 2-Octaprenyl-3-methyl-6-methoxy-1,4-benzoquinol hydroxylase (anaerobic) (EC 1.14.13.-), no gene assigned.
- 2-Octaprenyl-3-methyl-5-hydroxy-6-methoxy-1,4-benzoquinol + S-Adenosyl-L-methionine → S-Adenosyl-L-homocysteine + H+ + Ubiquinol-8 in the cytosol. 3-Dimethylubiquinonol 3-methyltransferase (EC 2.1.1.64), encoded by 300267.13.peg.2922.
- 2-Octaprenylphenol + 2 ATP + 3 H2O + NAD+ → 2-Octaprenyl-6-hydroxyphenol + 2 ADP + 3 H+ + NADH + 2 phosphate in the cytosol. 2-Octaprenylphenol hydroxylase (anaerobic), no gene assigned.
- chorismate ⇌ Isochorismate in the cytosol. isochorismate synthase (EC 5.4.99.6), encoded by 300267.13.617.peg or 300267.13.2968.peg.
- 2-Oxoglutarate + H+ + Isochorismate → 2-Succinyl-5-enolpyruvyl-6-hydroxy-3-cyclohexene-1-carboxylate + CO2 in the cytosol. 2-succinyl-5-enolpyruvyl-6-hydroxy-3-cyclohexene-1-carboxylic-acid synthase (EC 2.2.1.9), encoded by 300267.13.2967.peg.
- 2-Succinyl-5-enolpyruvyl-6-hydroxy-3-cyclohexene-1-carboxylate → 2-Succinyl-6-hydroxy-2,4-cyclohexadiene-1-carboxylate + Pyruvate in the cytosol. 2-succinyl-6-hydroxy-2,4-cyclohexadiene-1-carboxylate synthase (EC 4.2.99.20), encoded by 300267.13.2966.peg.
- 2-Succinyl-6-hydroxy-2,4-cyclohexadiene-1-carboxylate → H2O + o-Succinylbenzoate in the cytosol. O-succinylbenzoate-CoA synthase (EC 4.2.1.-), encoded by 300267.13.2964.peg.
- ATP + CoA + o-Succinylbenzoate → AMP + Diphosphate + O-Succinylbenzoyl-CoA in the cytosol. o-succinylbenzoate-CoA ligase (EC 6.2.1.26), encoded by 300267.13.2963.peg.
- H+ + O-Succinylbenzoyl-CoA → 1,4-Dihydroxy-2-naphthoyl-CoA + H2O in the cytosol. 1,4-dihydroxy-2-naphthoyl-CoA synthase, encoded by 300267.13.peg.2965.
- 1,4-Dihydroxy-2-naphthoyl-CoA + H2O → CoA + 1,4-Dihydroxy-2-naphthoate + H+ in the cytosol. 1,4-dihydroxy-2-naphthoyl-CoA hydrolase, encoded by 300267.13.2020.peg.
- 1,4-Dihydroxy-2-naphthoate + all-trans-Octaprenyl diphosphate → 2-Demethylmenaquinone 8 + CO2 + H+ + Diphosphate in the cytosol. 1,4-dihydroxy-2-naphthoate octaprenyltransferase, encoded by 300267.13.4497.peg.
- O-Succinylbenzoyl-CoA → CoA + 1,4-Dihydroxy-2-naphthoate in the cytosol. naphthoate synthase (EC 4.1.3.36), encoded by 300267.13.2965.peg.

Subsystem: Ubiquinone and other terpenoid-quinone biosynthesis